Organism: Rattus norvegicus
Category: Protein Pathway / Transport/Degradation; Cellular Response
Propagated by homology from SMP0063816

Description
The ubiquitin-proteasome pathway is the pathway in which molecules, specifically proteins, are broken down into smaller molecules in the cytosol or in the nucleus.This pathway subsequently has effects in many other pathways and processes. This pathway uses 2 distinct steps. The first step is that the protein being broken down is tagged by multiple ubiquitin units attaching to the protein. The second step is that the protein that has been tagged degrades as it is catalyzed by the 26S proteasome. This pathway is important for DNA repair, regulating the amount of proteins, and the creation of antigen-peptide.

Steps
1. Adenosine triphosphate => Adenosine diphosphate
2. Ubiquitin Complex (Rattus norvegicus)_Ubiquitin-conjugating enzyme E2 E1 (Rattus norvegicus) (Ube2d1, Ubb, Ubc, Ubd) => Protein Substrates_Ubiquitin Complex (Rattus norvegicus) (Ubb, Ubc, Ubd)
3. Protein Substrates_Ubiquitin Complex (Rattus norvegicus) (Ubb, Ubc, Ubd) => Protein Substrates_Ubiquitin Complex (Rattus norvegicus) (Ubb, Ubc, Ubd) (the change is not specified)
4. Protein Substrates_Ubiquitin Complex (Rattus norvegicus) (Ubc, Ubd, Ubb) + 26S proteasome (Psmc5, Psmb4, Psma4, Psma3, Psma7, Psmc3, Psmb3, Psmb7, Psmb1, Psmd13, Psmb6, Psmd4, Psma6, Psmc2, Psmb5, Psma2, Psmc4, Psma1, Psmc1, Psmb2, Psma5) => 26S proteasome (Rattus norvegicus)_Ubiquitin Complex (Rattus norvegicus)_Protein Substrates (Ubc, Ubd, Ubb, Psmc5, Psmb4, Psma4, Psma3, Psma7, Psmc3, Psmb3, Psmb7, Psmb1, Psmd13, Psmb6, Psmd4, Psma6, Psmc2, Psmb5, Psma2, Psmc4, Psma1, Psmc1, Psmb2, Psma5); in Cytoplasm
5. 26S proteasome (Rattus norvegicus)_Ubiquitin Complex (Rattus norvegicus)_Protein Substrates (Ubb, Ubc, Ubd, Psmb1, Psma6, Psmb4, Psmc5, Psmb6, Psma2, Psma4, Psmc4, Psmb3, Psmb5, Psma5, Psma7, Psmb7, Psmb2, Psmc2, Psma3, Psmd4, Psmd13, Psmc1, Psma1, Psmc3) => Peptide
6. 26S proteasome (Rattus norvegicus)_Ubiquitin Complex (Rattus norvegicus)_Protein Substrates (Ubb, Ubc, Ubd, Psmb1, Psma6, Psmb4, Psmc5, Psmb6, Psma2, Psma4, Psmc4, Psmb3, Psmb5, Psma5, Psma7, Psmb7, Psmb2, Psmc2, Psma3, Psmd4, Psmd13, Psmc1, Psma1, Psmc3) => Ubiquitin Complex (Ubb, Ubc, Ubd)
7. Ubiquitin Complex (Rattus norvegicus)_Ubiquitin-conjugating enzyme E2 E1 (Rattus norvegicus) (Ube2d1, Ubb, Ubc, Ubd) => Ubiquitin-conjugating enzyme E2 D1 (Ube2d1)
8. Ubiquitin-like modifier-activating enzyme 1 (E1) (Rattus norvegicus)_Ubiquitin Complex (Rattus norvegicus) (Ubb, Ubc, Ubd, Uba1) => Ubiquitin-like modifier-activating enzyme 1 (Uba1)
9. Ubiquitin-like modifier-activating enzyme 1 (Uba1) => Adenosine monophosphate

Regulation
Ubiquitin-like modifier-activating enzyme 1 (Uba1) with ATP activates (+) Ubiquitin Complex (Ubb, Ubc, Ubd)
Protein Substrates activates (+) [Ubiquitin Complex:Ubiquitin-conjugating enzyme E2 E1]
Ubiquitin Complex activates (+) [Ubiquitin-like modifier-activating enzyme 1 (E1):Ubiquitin Complex]
Ubiquitin-conjugating enzyme E2 E1 activates (+) [Ubiquitin-like modifier-activating enzyme 1 (E1):Ubiquitin Complex]
[Ubiquitin-like modifier-activating enzyme 1 (E1):Ubiquitin Complex] activates (+) [Ubiquitin Complex:Ubiquitin-conjugating enzyme E2 E1]
E3 ubiquitin-protein ligase CHIP (E3) activates (+) [Ubiquitin Complex:Ubiquitin-conjugating enzyme E2 E1]

Proteins
Proteasome subunit alpha type-4 (Psma4, P21670); Proteasome subunit alpha type-3 (Psma3, P18422); Small glutamine-rich tetratricopeptide repeat-containing protein beta (Sgtb, Q80W98); Ubiquitin D (Ubd, Q6MFX3); Ubiquitin-like modifier-activating enzyme 1 (Uba1, Q5U300); 26S proteasome non-ATPase regulatory subunit 13 (Psmd13, B0BN93); Protein Substrates; Polyubiquitin-B (Ubb, P0CG51); 26S proteasome subunit S5a (Psmd4, Q9ESH1); Proteasome subunit alpha type-2 (Psma2, P17220); Proteasome subunit alpha type-1 (Psma1, P18420); Proteasome subunit beta type-5 (Psmb5, P28075); Proteasome subunit beta type-4 (Psmb4, P97719); Proteasome subunit beta type-6 (Psmb6, Q6PDW5); Proteasome subunit beta type-7 (Psmb7, Q9JHW0); Peptide; 26S proteasome regulatory subunit 7 (Psmc2, Q6P7R9); 26S proteasome regulatory subunit 4 (Psmc1, P62193); 26S proteasome regulatory subunit 6B (Psmc4, Q63570); 26S proteasome regulatory subunit 8 (Psmc5, P62198); 26S proteasome regulatory subunit 6A (Psmc3, P97638); Ubiquitin-conjugating enzyme E2 D1 (Ube2d1, D3ZDK2); Proteasome subunit alpha type-6 (Psma6, P60901); Polyubiquitin-C (Ubc, Q3ZBA1); Proteasome subunit alpha type-5 (Psma5, P34064); Proteasome subunit beta type-1 (Psmb1, P18421); Proteasome subunit alpha type-7 (Psma7, P48004); Proteasome subunit beta type-3 (Psmb3, P40112); Proteasome subunit beta type-2 (Psmb2, P40307)

Metabolites
Adenosine diphosphate; Adenosine monophosphate; Adenosine triphosphate

References
PMID 15489334, PMID 22673903, PMID 8018730, PMID 8031840, PMID 15060004, PMID 18359941

Pathway: Ubiquitin–Proteasome Pathway (SMP0120953, PW122216)